Organism: Zea mays
Source: MapMan bin assignment (MapMan store resource 537)

Genes assigned to this bin (1):
- LOC100501566 (Glutamine-dependent NAD(+) synthetase)

MapMan bin: Coenzyme metabolism > NAD/NADP biosynthesis > NAD synthase
Identifier: 7.9.4
Parent bin: Coenzyme metabolism > NAD/NADP biosynthesis
